L-cysteine biosynthesis in Paraperlucidibaca baekdonensis

Class: Amino-acid biosynthesis. Proteins placed by automatic annotation (unreviewed entries).

Sub-pathway: L-cysteine from L-serine
Step 1 of 2: serine O-acetyltransferase (EC 2.3.1.30). Genes: DFR26_0974 (A0A3E0H5S8)
  L-serine + acetyl-CoA = O-acetyl-L-serine + CoA [RHEA:24560]
Step 2 of 2: cysteine synthase (EC 2.5.1.47). Genes: DFR26_1378 (A0A3E0H569)
  O-acetyl-L-serine + hydrogen sulfide = L-cysteine + acetate [RHEA:14829]
